Organism: Clostridium cellulovorans 743B. Proteins placed by automatic annotation (unreviewed entries).

Sub-pathway: UDP from UMP (UMPK route)
Step 1 of 1: UMP kinase (EC 2.7.4.22). Genes: pyrH (Clocel_1776, D9SKM4)
  UMP + ATP = UDP + ADP [RHEA:24400]

Sub-pathway: CTP from UDP
Step 2 of 2: CTP synthase (glutamine hydrolyzing) (EC 6.3.4.2). Genes: pyrG (Clocel_3082, D9STN8)
  UTP + L-glutamine + ATP + H2O = CTP + L-glutamate + ADP + phosphate + 2 H(+) [RHEA:26426]
  L-glutamine + H2O = L-glutamate + NH4(+) [RHEA:15889]
  UTP + NH4(+) + ATP = CTP + ADP + phosphate + 2 H(+) [RHEA:16597]

Pathway: CTP biosynthesis via de novo pathway (pyrimidine metabolism) in Clostridium cellulovorans 743B.
